PAF1: predicted functional interactions
Reactome functional interaction network. Organism: Homo sapiens.

PAF1 has a predicted functional interaction (classifier score) with CDK12 (0.89), CSNK2A1 (0.89), CSNK2A2 (0.89), CSNK2B (0.89), DDB1 (0.91), ERCC6 (0.89), HOXA9 (0.91).